# Styrene degradation - Limosilactobacillus vaginalis
KEGG pathway lva00643
Organism: Limosilactobacillus vaginalis (Prokaryotes > Bacteria > Bacilli > Limosilactobacillus)
Projected from a reference pathway through KEGG orthologs, so not all of it need apply to this organism.
Class: Metabolism > Xenobiotics biodegradation and metabolism

Reactions:
* Acrylamide => Acrylic acid. Acrylic acid + Ammonia <=> Acrylamide + H2O (R05551, EC 3.5.1.4). Catalysed by amidase: LV515_04745.
* 2-Phenylacetamide => Phenylacetic acid. 2-Phenylacetamide + H2O <=> Phenylacetic acid + Ammonia (R02540, EC 3.5.1.4). Catalysed by amidase: LV515_04745.
